Organism: Kribbella kalugense. Proteins placed by automatic annotation (unreviewed entries).

Sub-pathway: 2-hydroxy-3-oxobutyl phosphate from D-ribulose 5-phosphate
Step 1 of 1: 3,4-dihydroxy-2-butanone-4-phosphate synthase (EC 4.1.99.12); GTP cyclohydrolase II (EC 3.5.4.25). Genes: ribBA (EV650_6256, A0A4R7ZQF6)
  D-ribulose 5-phosphate = (2S)-2-hydroxy-3-oxobutyl phosphate + formate + H(+) [RHEA:18457]
  GTP + 4 H2O = 2,5-diamino-6-hydroxy-4-(5-phosphoribosylamino)-pyrimidine + formate + 2 phosphate + 3 H(+) [RHEA:23704]

Sub-pathway: 5-amino-6-(D-ribitylamino)uracil from GTP
Step 2 of 4: diaminohydroxyphosphoribosylaminopyrimidine deaminase (EC 3.5.4.26); 5-amino-6-(5-phosphoribosylamino)uracil reductase (EC 1.1.1.193). Genes: EV650_6253 (A0A4R7ZP26)
  2,5-diamino-6-hydroxy-4-(5-phosphoribosylamino)-pyrimidine + H2O + H(+) = 5-amino-6-(5-phospho-D-ribosylamino)uracil + NH4(+) [RHEA:21868]
  5-amino-6-(5-phospho-D-ribitylamino)uracil + NADP(+) = 5-amino-6-(5-phospho-D-ribosylamino)uracil + NADPH + H(+) [RHEA:17845]

Sub-pathway: riboflavin from 2-hydroxy-3-oxobutyl phosphate and 5-amino-6-(D-ribitylamino)uracil
Step 1 of 2: 6,7-dimethyl-8-ribityllumazine synthase (EC 2.5.1.78). Genes: ribH (EV650_6257, A0A4R7ZP21)
  (2S)-2-hydroxy-3-oxobutyl phosphate + 5-amino-6-(D-ribitylamino)uracil = 6,7-dimethyl-8-(1-D-ribityl)lumazine + phosphate + 2 H2O + H(+) [RHEA:26152]

Pathway: riboflavin biosynthesis (cofactor biosynthesis) in Kribbella kalugense.
